Organism: Paenibacillus uliginis N3/975. Proteins placed by automatic annotation (unreviewed entries).

Sub-pathway: 5-aminolevulinate from L-glutamyl-tRNA(Glu)
Step 1 of 2: glutamyl-tRNA reductase (EC 1.2.1.70). Genes: hemA (SAMN05661091_4588, A0A1X7HN19)
  (S)-4-amino-5-oxopentanoate + tRNA(Glu) + NADP(+) = L-glutamyl-tRNA(Glu) + NADPH + H(+) [RHEA:12344]
Step 2 of 2: glutamate-1-semialdehyde 2,1-aminomutase (EC 5.4.3.8). Genes: hemL (SAMN05661091_4582, A0A1X7HP33), hemL (SAMN05661091_5150, A0A1X7HPJ9)
  (S)-4-amino-5-oxopentanoate = 5-aminolevulinate [RHEA:14265]

Sub-pathway: coproporphyrinogen-III from 5-aminolevulinate
Step 1 of 4: porphobilinogen synthase (EC 4.2.1.24). Genes: SAMN05661091_4583 (A0A1X7HMC2)
  2 5-aminolevulinate = porphobilinogen + 2 H2O + H(+) [RHEA:24064]
Step 4 of 4: uroporphyrinogen decarboxylase (EC 4.1.1.37). Genes: hemE (SAMN05661091_1543, A0A1X7H1P9)
  uroporphyrinogen III + 4 H(+) = coproporphyrinogen III + 4 CO2 [RHEA:19865]

Pathway: protoporphyrin-IX biosynthesis (porphyrin-containing compound metabolism) in Paenibacillus uliginis N3/975.
